Pathway: Methane metabolism - Nitratiruptor sp. SB155-2
KEGG pathway nis00680
Organism: Nitratiruptor sp. SB155-2 (Prokaryotes > Bacteria > Campylobacterota > Nitratiruptor)
Projected from a reference pathway through KEGG orthologs, so not all of it need apply to this organism.
Class: Metabolism > Energy metabolism

Methane is metabolized principally by methanotrophs and methanogens in the global carbon cycle. Methanotrophs consume methane as the only source of carbon, while methanogens produce methane as a metabolic byproduct. Methylotrophs, which are microorganisms that can obtain energy for growth by oxidizing one-carbon compounds, such as methanol and methane, are situated between methanotrophs and methanogens. Methanogens can obtain energy for growth by converting a limited number of substrates to methane under anaerobic conditions. Three types of methanogenic pathways are known: CO2 to methane, methanol to methane, and acetate to methane. Methanogens use 2-mercaptoethanesulfonate (CoM; coenzyme M) as the terminal methyl carrier in methanogenesis and have four enzymes for CoM biosynthesis. Coenzyme B-Coenzyme M heterodisulfide reductase (Hdr), requiring for the final reaction steps of methanogenic pathway, is divided into two types: cytoplasmic HdrABC in most methanogens and membrane-bound HdrED in Methanosarcina species. In methanotrophs and methyltrophs methane is oxidized to form formaldehyde, which is at the diverging point for further oxidation to CO2 for energy source and assimilation for biosynthesis. There are three pathways that convert formaldehyde to C2 or C3 compounds: serine pathway, ribulose monophosphate pathway, and xylulose monophosphate pathway. The first two pathways are found in prokaryotes and the third is found in yeast. As a special case of methylotrophs, various amines can be used as carbon sources in trimethylamine metabolism.

Serine biosynthesis, glycerate-3P => serine (module M00020, partly present):
Step 1: 3-Phospho-D-glycerate => 3-Phosphonooxypyruvate. 3-Phospho-D-glycerate + NAD+ <=> 3-Phosphonooxypyruvate + NADH + H+ (R01513, EC 1.1.1.95). Catalysed by D-3-phosphoglycerate dehydrogenase / 2-oxoglutarate reductase: NIS_0664.
Step 2: 3-Phosphonooxypyruvate => O-Phospho-L-serine. Reaction R04173. No gene is listed for this step.
Step 3: O-Phospho-L-serine => L-Serine. O-Phospho-L-serine + H2O <=> L-Serine + Orthophosphate (R00582, EC 3.1.3.3). Catalysed by phosphoserine phosphatase: NIS_1308.

Formaldehyde assimilation, xylulose monophosphate pathway (module M00344, partly present):
Step 1: Formaldehyde => Glycerone. Reaction R01440. No gene is listed for this step.
Step 2: Glycerone => Glycerone phosphate. Reaction R01011. No gene is listed for this step.
Step 3: Glycerone phosphate <=> D-Fructose 1,6-bisphosphate. D-Fructose 1,6-bisphosphate <=> Glycerone phosphate + D-Glyceraldehyde 3-phosphate (R01068, EC 4.1.2.13). Catalysed by fructose-bisphosphate aldolase, class II: fbaA (NIS_0562); fructose-bisphosphate aldolase / 6-deoxy-5-ketofructose 1-phosphate synthase: NIS_0927.
Step 4: D-Fructose 1,6-bisphosphate => D-Fructose 6-phosphate. D-Fructose 1,6-bisphosphate + H2O <=> D-Fructose 6-phosphate + Orthophosphate (R00762, EC 3.1.3.11). Catalysed by fructose-1,6-bisphosphatase I: fbp (NIS_0796).

Further reactions:
  Glycine => L-Serine. 5,10-Methylenetetrahydrofolate + Glycine + H2O <=> Tetrahydrofolate + L-Serine (R00945, EC 2.1.2.1). Catalysed by glycine hydroxymethyltransferase: glyA (NIS_1178).
  2-Phospho-D-glycerate <=> Phosphoenolpyruvate. 2-Phospho-D-glycerate <=> Phosphoenolpyruvate + H2O (R00658, EC 4.2.1.11). Catalysed by enolase 1/2/3: eno (NIS_1657).
  Oxaloacetate => (S)-Malate. (S)-Malate + NAD+ <=> Oxaloacetate + NADH + H+ (R00342, EC 1.1.1.37). Catalysed by malate dehydrogenase: mdh (NIS_0835).
  Acetate <=> Acetyl-CoA. ATP + Acetate + CoA <=> AMP + Diphosphate + Acetyl-CoA (R00235, EC 6.2.1.1). Catalysed by acetyl-CoA synthetase: acs (NIS_0521).
  (2R)-3-Sulfolactate => 3-Sulfopyruvate. (2R)-3-Sulfolactate + NAD+ <=> 3-Sulfopyruvate + NADH + H+ (R07136, EC 1.1.1.37). Catalysed by malate dehydrogenase: mdh.
  D-Fructose 6-phosphate => D-Fructose 1,6-bisphosphate. ATP + D-Fructose 6-phosphate <=> ADP + D-Fructose 1,6-bisphosphate (R00756, EC 2.7.1.11). Catalysed by 6-phosphofructokinase 1: pfkA (NIS_0897).
  L-Serine => 5,10-Methylenetetrahydromethanopterin. L-Serine + 5,6,7,8-Tetrahydromethanopterin <=> 5,10-Methylenetetrahydromethanopterin + Glycine + H2O (R09099, EC 2.1.2.1). Catalysed by glycine hydroxymethyltransferase: glyA.
  2-Phospho-D-glycerate <=> 3-Phospho-D-glycerate (R01518, EC 5.4.2.11). Catalysed by 2,3-bisphosphoglycerate-dependent phosphoglycerate mutase: gpmA (NIS_0920).
  CO2 => Formate. Formate + NADP+ <=> CO2 + NADPH + H+ (R00134, EC 1.17.1.10). Catalysed by formate dehydrogenase (NADP+) beta subunit: NIS_0293.
  Formate => CO2. Formate + NAD+ <=> H+ + CO2 + NADH (R00519, EC 1.17.1.9). Catalysed by formate dehydrogenase major subunit: fdhF (NIS_1552).
  Acetyl-CoA => Pyruvate. 2 Reduced ferredoxin + Acetyl-CoA + CO2 + 2 H+ <=> 2 Oxidized ferredoxin + Pyruvate + CoA (R01196, EC 1.2.7.1). Catalysed by pyruvate ferredoxin oxidoreductase alpha subunit: NIS_1603; pyruvate ferredoxin oxidoreductase beta subunit: NIS_1602; pyruvate ferredoxin oxidoreductase delta subunit: NIS_1604; pyruvate ferredoxin oxidoreductase gamma subunit: NIS_1605.
  Pyruvate => Phosphoenolpyruvate. ATP + Pyruvate + H2O <=> AMP + Phosphoenolpyruvate + Orthophosphate (R00199, EC 2.7.9.2). Catalysed by pyruvate, water dikinase: ppsA (NIS_0923).

Compounds on the reference map, across all species:
CO2; Pyruvate; Acetyl-CoA; Acetate; Oxaloacetate; Glycine; Glyoxylate; Formate; L-Serine; Formaldehyde; Phosphoenolpyruvate; L-Tyrosine; D-Fructose 6-phosphate; Tetrahydrofolate; Glycerone phosphate; D-Glyceraldehyde 3-phosphate; Methanol; 5,10-Methylenetetrahydrofolate; (S)-Malate; Hydroxypyruvate; Glycerone; 3-Phospho-D-glycerate; D-Ribulose 5-phosphate; Methylamine; Acetyl phosphate; D-Xylulose 5-phosphate; CO; D-Glycerate; 2-Oxoadipate; D-Fructose 1,6-bisphosphate; Tyramine; Dimethylamine; Trimethylamine; Sulfoacetaldehyde; 2-Phospho-D-glycerate; Methanofuran; Coenzyme F420; Formylmethanofuran; O-Phospho-L-serine; S-Formylglutathione; N-Methyl-L-glutamate; Reduced coenzyme F420; Trimethylamine N-oxide; 5,6,7,8-Tetrahydromethanopterin; 5-Formyl-5,6,7,8-tetrahydromethanopterin; Methane; 3-Phosphonooxypyruvate; Coenzyme M; 2-(Methylthio)ethanesulfonate; 5,10-Methenyltetrahydromethanopterin; L-Malyl-CoA; 5,10-Methylenetetrahydromethanopterin; 5-Methyl-5,6,7,8-tetrahydromethanopterin; Coenzyme B; 5-Amino-6-(1-D-ribitylamino)uracil; Coenzyme M 7-mercaptoheptanoylthreonine-phosphate heterodisulfide; 3-Sulfopyruvate; D-arabino-Hex-3-ulose 6-phosphate; (2R)-O-Phospho-3-sulfolactate; (2R)-3-Sulfolactate; S-(Hydroxymethyl)glutathione; (R)-(Homo)2-citrate; 2-Oxopimelate; 2-Oxosuberate; 7-Oxoheptanoic acid; 7-Mercaptoheptanoic acid; 7-Mercaptoheptanoylthreonine; (-)-threo-Iso(homo)2-citrate; (R)-(Homo)3-citrate; (-)-threo-Iso(homo)3-citrate; 5-Methyl-H4SPT; Tetrahydrosarcinapterin; Coenzyme F420-3; Coenzyme F420-1; Coenzyme F420-0; 7,8-Didemethyl-8-hydroxy-5-deazariboflavin; (2S)-Lactyl-2-diphospho-5'-guanosine; (2S)-2-Phospholactate; cis-(Homo)2-aconitate; cis-(Homo)3-aconitate; gamma-Glutamyltyramine; (5-Formylfuran-3-yl)methyl phosphate; [5-(Aminomethyl)furan-3-yl]methyl phosphate; [5-(Aminomethyl)furan-3-yl]methyl diphosphate; (4-{4-[2-(gamma-L-Glutamylamino)ethyl]phenoxymethyl}furan-2-yl)methanamine; 5-Amino-5-(4-hydroxybenzyl)-6-(D-ribitylimino)-5,6-dihydrouracil; Dehydro coenzyme F420-0; Enolpyruvoyl-2-diphospho-5'-guanosine

Related pathways:
  Glycolysis / Gluconeogenesis; Pentose phosphate pathway; Glycine, serine and threonine metabolism; Lysine biosynthesis; Glyoxylate and dicarboxylate metabolism; Other carbon fixation pathways; Riboflavin metabolism; Folate biosynthesis; Nitrogen metabolism; Sulfur metabolism
